# Protein homeostasis > ubiquitin-proteasome system > ubiquitin-fold protein conjugation > Cullin-based ubiquitylation complexes > SKP1-CUL1-FBX (SCF) E3 ubiquitin ligase complexes > F-BOX substrate adaptor activities

Organism: Cenchrus purpureus
Source: MapMan bin assignment (PLAZA 5.0)

Protein homeostasis > ubiquitin-proteasome system > ubiquitin-fold protein conjugation > Cullin-based ubiquitylation complexes > SKP1-CUL1-FBX (SCF) E3 ubiquitin ligase complexes > F-BOX substrate adaptor activities > substrate adaptor (UFO) (2):
- GWHGAORA057281
- GWHGAORA029185

Protein homeostasis > ubiquitin-proteasome system > ubiquitin-fold protein conjugation > Cullin-based ubiquitylation complexes > SKP1-CUL1-FBX (SCF) E3 ubiquitin ligase complexes > F-BOX substrate adaptor activities > substrate adaptor (EDL) (7):
GWHGAORA056376 GWHGAORA045173 GWHGAORA049450 GWHGAORA038405 GWHGAORA027967 GWHGAORA006375 GWHGAORA031266

Protein homeostasis > ubiquitin-proteasome system > ubiquitin-fold protein conjugation > Cullin-based ubiquitylation complexes > SKP1-CUL1-FBX (SCF) E3 ubiquitin ligase complexes > F-BOX substrate adaptor activities > substrate adaptor (FBX) (92):
- GWHGAORA049132
- GWHGAORA026816
- GWHGAORA025330
- GWHGAORA047841
- GWHGAORA059114
- GWHGAORA064903
- GWHGAORA045668
- GWHGAORA007926
- GWHGAORA032984
- GWHGAORA014897
- GWHGAORA036160
- GWHGAORA014485
- GWHGAORA044964
- GWHGAORA017258
- GWHGAORA045520
- GWHGAORA049841
- GWHGAORA036517
- GWHGAORA055779
- GWHGAORA063539
- GWHGAORA038598
- GWHGAORA031237
- GWHGAORA051081
- GWHGAORA060805
- GWHGAORA003653
- GWHGAORA003378
- GWHGAORA038615
- GWHGAORA036658
- GWHGAORA039205
- GWHGAORA022350
- GWHGAORA054324
- GWHGAORA016104
- GWHGAORA017219
- GWHGAORA064923
- GWHGAORA037683
- GWHGAORA026140
- GWHGAORA036266
- GWHGAORA045197
- GWHGAORA057690
- GWHGAORA012440
- GWHGAORA053491
- GWHGAORA051706
- GWHGAORA038337
- GWHGAORA053479
- GWHGAORA027956
- GWHGAORA028868
- GWHGAORA022798
- GWHGAORA012586
- GWHGAORA006642
- GWHGAORA001991
- GWHGAORA031453
- GWHGAORA047609
- GWHGAORA064691
- GWHGAORA003538
- GWHGAORA034807
- GWHGAORA055154
- GWHGAORA064878
- GWHGAORA005825
- GWHGAORA027351
- GWHGAORA018097
- GWHGAORA065266
- GWHGAORA045222
- GWHGAORA036808
- GWHGAORA022974
- GWHGAORA020895
- GWHGAORA038494
- GWHGAORA032190
- GWHGAORA056366
- GWHGAORA042329
- GWHGAORA030848
- GWHGAORA011691
- GWHGAORA062245
- GWHGAORA003524
- GWHGAORA038507
- GWHGAORA011868
- GWHGAORA034791
- GWHGAORA001891
- GWHGAORA003043
- GWHGAORA012585
- GWHGAORA031215
- GWHGAORA036640
- GWHGAORA042010
- GWHGAORA030701
- GWHGAORA028619
- GWHGAORA044234
- GWHGAORA005856
- GWHGAORA030501
- GWHGAORA061824
- GWHGAORA038001
- GWHGAORA051067
- GWHGAORA057957
- GWHGAORA007222
- GWHGAORA018909

Protein homeostasis > ubiquitin-proteasome system > ubiquitin-fold protein conjugation > Cullin-based ubiquitylation complexes > SKP1-CUL1-FBX (SCF) E3 ubiquitin ligase complexes > F-BOX substrate adaptor activities > substrate adaptor (RAE-like) (10):
- GWHGAORA000062
- GWHGAORA000132
- GWHGAORA005699
- GWHGAORA010826
- GWHGAORA013651
- GWHGAORA026414
- GWHGAORA035115
- GWHGAORA043139
- GWHGAORA043236
- GWHGAORA054711

Identifier: 19.2.2.8.1.4
Parent bin: Protein homeostasis > ubiquitin-proteasome system > ubiquitin-fold protein conjugation > Cullin-based ubiquitylation complexes > SKP1-CUL1-FBX (SCF) E3 ubiquitin ligase complexes
Child terms with annotated genes: Protein homeostasis > ubiquitin-proteasome system > ubiquitin-fold protein conjugation > Cullin-based ubiquitylation complexes > SKP1-CUL1-FBX (SCF) E3 ubiquitin ligase complexes > F-BOX substrate adaptor activities > substrate adaptor (UFO) (2); Protein homeostasis > ubiquitin-proteasome system > ubiquitin-fold protein conjugation > Cullin-based ubiquitylation complexes > SKP1-CUL1-FBX (SCF) E3 ubiquitin ligase complexes > F-BOX substrate adaptor activities > substrate adaptor (EDL) (7); Protein homeostasis > ubiquitin-proteasome system > ubiquitin-fold protein conjugation > Cullin-based ubiquitylation complexes > SKP1-CUL1-FBX (SCF) E3 ubiquitin ligase complexes > F-BOX substrate adaptor activities > substrate adaptor (FBX) (92); Protein homeostasis > ubiquitin-proteasome system > ubiquitin-fold protein conjugation > Cullin-based ubiquitylation complexes > SKP1-CUL1-FBX (SCF) E3 ubiquitin ligase complexes > F-BOX substrate adaptor activities > substrate adaptor (RAE-like) (10)
